Organism: Shimwellia blattae DSM 4481 = NBRC 105725. Proteins placed by automatic annotation (unreviewed entries).

Sub-pathway: CMP-3-deoxy-D-manno-octulosonate from 3-deoxy-D-manno-octulosonate and CTP
Step 1 of 1: 3-deoxy-manno-octulosonate cytidylyltransferase (EC 2.7.7.38). Genes: kdsB (EBL_c25020, I2BAN4)
  3-deoxy-alpha-D-manno-oct-2-ulosonate + CTP = CMP-3-deoxy-beta-D-manno-octulosonate + diphosphate [RHEA:23448]

Pathway: CMP-3-deoxy-D-manno-octulosonate biosynthesis (nucleotide-sugar biosynthesis) in Shimwellia blattae DSM 4481 = NBRC 105725.
